Organism: Rattus norvegicus
EC: 3.2.1.31

Function:
Plays an important role in the degradation of dermatan and keratan sulfates.

Reactions catalysed:
Bilirubin diglucuronide + Water => Urobilinogen + Alcohol
Isovalerylglucuronide + Water => D-Glucuronic acid + Alcohol
SN-38 Glucuronide + Water => SN-38 + D-Glucuronic acid

Enzyme or complex: Beta-glucuronidase (Gusb, UniProt P06760)